L-threonine biosynthesis in Stakelama tenebrarum

Class: Amino-acid biosynthesis. Proteins placed by automatic annotation (unreviewed entries).

Sub-pathway: L-threonine from L-aspartate
Step 1 of 5: aspartate kinase (EC 2.7.2.4). Genes: G5C33_02075 (A0A6G6Y191)
  L-aspartate + ATP = 4-phospho-L-aspartate + ADP [RHEA:23776]
Step 2 of 5: aspartate-semialdehyde dehydrogenase (EC 1.2.1.11). Genes: asd (G5C33_09810, A0A6G6YAF0)
  L-aspartate 4-semialdehyde + phosphate + NADP(+) = 4-phospho-L-aspartate + NADPH + H(+) [RHEA:24284]
Step 4 of 5: homoserine kinase (EC 2.7.1.39). Genes: thrB (G5C33_04690, A0A6G6Y3G5)
  L-homoserine + ATP = O-phospho-L-homoserine + ADP + H(+) [RHEA:13985]
Step 5 of 5: threonine synthase (EC 4.2.3.1). Genes: G5C33_00135 (A0A6G6Y0W5)
  O-phospho-L-homoserine + H2O = L-threonine + phosphate [RHEA:10840]

Not placed at a step:
Other members. Genes: G5C33_00385 (A0A6G6Y0P0)
